Clade-specific metabolism
Malus domestica, MapMan bin assignment (PLAZA 5.0)

Identifier: 30
Child terms with annotated genes: Clade-specific metabolism > Brassicaceae (18)

Clade-specific metabolism > Brassicaceae (18):
MD03G1150700, MD04G1062100, MD05G1048800, MD06G1055800, MD09G1147100, MD09G1147300, MD09G1280400, MD10G1055700, MD13G1222900, MD13G1275500, MD16G1227200, MD16G1259000, MD17G1133600, MD17G1133800, MD17G1134200, MD17G1134300, MD17G1218700, MD17G1287600
